# Metabolism of xenobiotics by cytochrome P450 - Panulirus ornatus (ornate spiny lobster)
KEGG pathway porn00980
Organism: Panulirus ornatus (ornate spiny lobster) (Eukaryotes > Animals > other Arthropods > Crustaceans)
The steps and any description are KEGG's general ones. This genome's genes are matched to them by orthology.
Only part of this genome's gene assignments is listed here.
Class: Metabolism > Xenobiotics biodegradation and metabolism

[Reactions]
  (1R,2S)-Naphthalene 1,2-oxide => (1R)-Hydroxy-(2R)-glutathionyl-1,2-dihydronaphthalene. (1R,2S)-Naphthalene 1,2-oxide + Glutathione <=> (1R)-Hydroxy-(2R)-glutathionyl-1,2-dihydronaphthalene (R07002, EC 2.5.1.18). Catalysed by prostaglandin-H2 D-isomerase / glutathione transferase: 139765003; glutathione S-transferase kappa 1: 139763082.
  (1R,2S)-Naphthalene 1,2-oxide => 1,2-Dihydronaphthalene-1,2-diol. (1R,2S)-Naphthalene 1,2-oxide + H2O <=> 1,2-Dihydronaphthalene-1,2-diol (R07013, EC 3.3.2.9). Catalysed by microsomal epoxide hydrolase: 139748216.
  1,2-Dihydronaphthalene-1,2-diol => Naphthalene-1,2-diol. 1,2-Dihydronaphthalene-1,2-diol + NADP+ <=> Naphthalene-1,2-diol + NADPH + H+ (R07015, EC 1.3.1.20). Catalysed by dihydrodiol dehydrogenase / D-xylose 1-dehydrogenase (NADP): 139751195.
  (1S,2R)-Naphthalene 1,2-oxide => (1R)-Glutathionyl-(2R)-hydroxy-1,2-dihydronaphthalene. (1S,2R)-Naphthalene 1,2-oxide + Glutathione <=> (1R)-Glutathionyl-(2R)-hydroxy-1,2-dihydronaphthalene (R07003, EC 2.5.1.18). Catalysed by prostaglandin-H2 D-isomerase / glutathione transferase: 139765003; glutathione S-transferase kappa 1: 139763082.
  (1S,2R)-Naphthalene 1,2-oxide => (1S)-Hydroxy-(2S)-glutathionyl-1,2-dihydronaphthalene. (1S,2R)-Naphthalene 1,2-oxide + Glutathione <=> (1S)-Hydroxy-(2S)-glutathionyl-1,2-dihydronaphthalene (R07004, EC 2.5.1.18). Catalysed by prostaglandin-H2 D-isomerase / glutathione transferase: 139765003; glutathione S-transferase kappa 1: 139763082.
  (1S,2R)-Naphthalene 1,2-oxide => 1,2-Dihydronaphthalene-1,2-diol. (1S,2R)-Naphthalene 1,2-oxide + H2O <=> 1,2-Dihydronaphthalene-1,2-diol (R07014, EC 3.3.2.9). Catalysed by microsomal epoxide hydrolase: 139748216.
  1-Nitronaphthalene-7,8-oxide => 1-Nitro-7-hydroxy-8-glutathionyl-7,8-dihydronaphthalene. 1-Nitronaphthalene-7,8-oxide + Glutathione <=> 1-Nitro-7-hydroxy-8-glutathionyl-7,8-dihydronaphthalene (R07023, EC 2.5.1.18). Catalysed by prostaglandin-H2 D-isomerase / glutathione transferase: 139765003; glutathione S-transferase kappa 1: 139763082.
  1-Nitronaphthalene-7,8-oxide => 1-Nitro-7-glutathionyl-8-hydroxy-7,8-dihydronaphthalene. 1-Nitronaphthalene-7,8-oxide + Glutathione <=> 1-Nitro-7-glutathionyl-8-hydroxy-7,8-dihydronaphthalene (R07024, EC 2.5.1.18). Catalysed by prostaglandin-H2 D-isomerase / glutathione transferase: 139765003; glutathione S-transferase kappa 1: 139763082.
  1-Nitronaphthalene-5,6-oxide => 1-Nitro-5-hydroxy-6-glutathionyl-5,6-dihydronaphthalene. 1-Nitronaphthalene-5,6-oxide + Glutathione <=> 1-Nitro-5-hydroxy-6-glutathionyl-5,6-dihydronaphthalene (R07025, EC 2.5.1.18). Catalysed by prostaglandin-H2 D-isomerase / glutathione transferase: 139765003; glutathione S-transferase kappa 1: 139763082.
  1-Nitronaphthalene-5,6-oxide => 1-Nitro-5-glutathionyl-6-hydroxy-5,6-dihydronaphthalene. 1-Nitronaphthalene-5,6-oxide + Glutathione <=> 1-Nitro-5-glutathionyl-6-hydroxy-5,6-dihydronaphthalene (R07026, EC 2.5.1.18). Catalysed by prostaglandin-H2 D-isomerase / glutathione transferase: 139765003; glutathione S-transferase kappa 1: 139763082.
  1-Nitronaphthalene-5,6-oxide => 1-Nitro-5,6-dihydroxy-dihydronaphthalene. 1-Nitronaphthalene-5,6-oxide + H2O <=> 1-Nitro-5,6-dihydroxy-dihydronaphthalene (R07027, EC 3.3.2.9). Catalysed by microsomal epoxide hydrolase: 139748216.
  Bromobenzene-3,4-oxide => 3,4-Dihydro-3-hydroxy-4-S-glutathionyl bromobenzene. Bromobenzene-3,4-oxide + Glutathione <=> 3,4-Dihydro-3-hydroxy-4-S-glutathionyl bromobenzene (R07069, EC 2.5.1.18). Catalysed by prostaglandin-H2 D-isomerase / glutathione transferase: 139765003; glutathione S-transferase kappa 1: 139763082.
  Bromobenzene-3,4-oxide => Bromobenzene-3,4-dihydrodiol. Bromobenzene-3,4-oxide + H2O <=> Bromobenzene-3,4-dihydrodiol (R07071, EC 3.3.2.9). Catalysed by microsomal epoxide hydrolase: 139748216.
  Bromobenzene-2,3-oxide => 2,3-Dihydro-2-S-glutathionyl-3-hydroxy bromobenzene. Bromobenzene-2,3-oxide + Glutathione <=> 2,3-Dihydro-2-S-glutathionyl-3-hydroxy bromobenzene (R07070, EC 2.5.1.18). Catalysed by prostaglandin-H2 D-isomerase / glutathione transferase: 139765003; glutathione S-transferase kappa 1: 139763082.
  Bromobenzene-2,3-oxide => Bromobenzene-2,3-dihydrodiol. Bromobenzene-2,3-oxide + H2O <=> Bromobenzene-2,3-dihydrodiol (R07072, EC 3.3.2.9). Catalysed by microsomal epoxide hydrolase: 139748216.
  Benzo[a]pyrene-7,8-oxide => Benzo[a]pyrene-7,8-dihydrodiol. Benzo[a]pyrene-7,8-oxide + H2O <=> Benzo[a]pyrene-7,8-dihydrodiol (R07082, EC 3.3.2.9). Catalysed by microsomal epoxide hydrolase: 139748216.
  Benzo[a]pyrene-7,8-dihydrodiol => 7,8-Dihydro-7-hydroxy-8-S-glutathionyl-benzo[a]pyrene. Benzo[a]pyrene-7,8-dihydrodiol + Glutathione <=> 7,8-Dihydro-7-hydroxy-8-S-glutathionyl-benzo[a]pyrene + H2O (R07084, EC 2.5.1.18). Catalysed by prostaglandin-H2 D-isomerase / glutathione transferase: 139765003; glutathione S-transferase kappa 1: 139763082.
  Benzo[a]pyrene-4,5-oxide => 4,5-Dihydro-4-hydroxy-5-S-glutathionyl-benzo[a]pyrene. Benzo[a]pyrene-4,5-oxide + Glutathione <=> 4,5-Dihydro-4-hydroxy-5-S-glutathionyl-benzo[a]pyrene (R07083, EC 2.5.1.18). Catalysed by prostaglandin-H2 D-isomerase / glutathione transferase: 139765003; glutathione S-transferase kappa 1: 139763082.
  2,2-Dichloroacetaldehyde => S-(2,2-Dichloro-1-hydroxy)ethyl glutathione. 2,2-Dichloroacetaldehyde + Glutathione <=> S-(2,2-Dichloro-1-hydroxy)ethyl glutathione (R07091, EC 2.5.1.18). Catalysed by prostaglandin-H2 D-isomerase / glutathione transferase: 139765003; glutathione S-transferase kappa 1: 139763082.
  1,1-Dichloroethylene epoxide => 2-(S-Glutathionyl)acetyl chloride. 1,1-Dichloroethylene epoxide + Glutathione <=> 2-(S-Glutathionyl)acetyl chloride + Hydrochloric acid (R07092, EC 2.5.1.18). Catalysed by prostaglandin-H2 D-isomerase / glutathione transferase: 139765003; glutathione S-transferase kappa 1: 139763082.
  2-(S-Glutathionyl)acetyl chloride => 2-(S-Glutathionyl)acetyl glutathione. 2-(S-Glutathionyl)acetyl chloride + Glutathione <=> 2-(S-Glutathionyl)acetyl glutathione + Hydrochloric acid (R07094, EC 2.5.1.18). Catalysed by prostaglandin-H2 D-isomerase / glutathione transferase: 139765003; glutathione S-transferase kappa 1: 139763082.
  Chloroacetyl chloride => S-(2-Chloroacetyl)glutathione. Chloroacetyl chloride + Glutathione <=> S-(2-Chloroacetyl)glutathione + Hydrochloric acid (R07093, EC 2.5.1.18). Catalysed by prostaglandin-H2 D-isomerase / glutathione transferase: 139765003; glutathione S-transferase kappa 1: 139763082.
  Chloral hydrate => Trichloroacetate. Chloral hydrate + NAD+ <=> Trichloroacetate + NADH + H+ (R07104, EC 1.2.1.5). Catalysed by aldehyde dehydrogenase (NAD(P)+): 139746628, 139756006.
  Chloral hydrate => Trichloroethanol. Chloral hydrate + NADH + H+ <=> Trichloroethanol + NAD+ + H2O (R07105, EC 1.1.1.1). Catalysed by S-(hydroxymethyl)glutathione dehydrogenase / alcohol dehydrogenase: Fdh (139747234).
  Trichloroethanol <=> Trichloroethanol glucuronide. Trichloroethanol + UDP-glucuronate <=> Trichloroethanol glucuronide + UDP (R07106, EC 2.4.1.17). Catalysed by glucuronosyltransferase: 139760160, 139761727.
  Trichloroethene => S-(1,2-Dichlorovinyl)glutathione. Trichloroethene + Glutathione <=> S-(1,2-Dichlorovinyl)glutathione + Hydrochloric acid (R07100, EC 2.5.1.18). Catalysed by prostaglandin-H2 D-isomerase / glutathione transferase: 139765003; glutathione S-transferase kappa 1: 139763082.
  2-Bromoacetaldehyde => S-(Formylmethyl)glutathione. 2-Bromoacetaldehyde + Glutathione <=> S-(Formylmethyl)glutathione + Hydrobromic acid (R07116, EC 2.5.1.18). Catalysed by prostaglandin-H2 D-isomerase / glutathione transferase: 139765003; glutathione S-transferase kappa 1: 139763082.
  1,2-Dibromoethane => Glutathione episulfonium ion. 1,2-Dibromoethane + Glutathione + H+ <=> Glutathione episulfonium ion + 2 Hydrobromic acid (R07113, EC 2.5.1.18). Catalysed by prostaglandin-H2 D-isomerase / glutathione transferase: 139765003; glutathione S-transferase kappa 1: 139763082.
  Aflatoxin B1-exo-8,9-epoxide => Aflatoxin B1exo-8,9-epoxide-GSH. Aflatoxin B1-exo-8,9-epoxide + Glutathione <=> Aflatoxin B1exo-8,9-epoxide-GSH (R09409, EC 2.5.1.18). Catalysed by prostaglandin-H2 D-isomerase / glutathione transferase: 139765003; glutathione S-transferase kappa 1: 139763082.
  Aflatoxin B1-exo-8,9-epoxide => Aflatoxin B1 diol. Aflatoxin B1-exo-8,9-epoxide + H2O <=> Aflatoxin B1 diol (R09410, EC 3.3.2.9). Catalysed by microsomal epoxide hydrolase: 139748216.
  1a,11b-Dihydro-4,9-dimethylbenz[a]anthra[3,4-b]oxirene => trans-3,4-Dihydro-3,4-dihydroxy-7,12-dimethylbenz[a]anthracene. 1a,11b-Dihydro-4,9-dimethylbenz[a]anthra[3,4-b]oxirene + H2O <=> trans-3,4-Dihydro-3,4-dihydroxy-7,12-dimethylbenz[a]anthracene (R09417, EC 3.3.2.9). Catalysed by microsomal epoxide hydrolase: 139748216.
  4-(N-Nitrosomethylamino)-1-(3-pyridyl)-1-butanone => 4-(Methylnitrosamino)-1-(3-pyridyl)-1-butanol. 4-(N-Nitrosomethylamino)-1-(3-pyridyl)-1-butanone + NADPH + H+ <=> 4-(Methylnitrosamino)-1-(3-pyridyl)-1-butanol + NADP+ (R09420, EC 1.1.1.184). Catalysed by carbonyl reductase 1: 139761621.
  Links 4-(Methylnitrosamino)-1-(3-pyridyl)-1-butanol and 4-(Methylnitrosamino)-1-(3-pyridyl)-1-butanol glucuronide. 4-(Methylnitrosamino)-1-(3-pyridyl)-1-butanol + UDP-glucuronate <=> 4-(Methylnitrosamino)-1-(3-pyridyl)-1-butanol glucuronide + UDP (R09426, EC 2.4.1.17). Catalysed by glucuronosyltransferase: 139760160, 139761727.
  Links 4-(Methylnitrosamino)-1-(3-pyridyl)-1-butanol and NNAL-N-glucuronide. 4-(Methylnitrosamino)-1-(3-pyridyl)-1-butanol + UDP-glucuronate <=> NNAL-N-glucuronide + UDP (R09427, EC 2.4.1.17). Catalysed by glucuronosyltransferase: 139760160, 139761727.
  7,12-Dimethylbenz[a]anthracene 5,6-oxide => trans-5,6-Dihydro-5,6-dihydroxy-7,12-dimethylbenz[a]anthracene. 7,12-Dimethylbenz[a]anthracene 5,6-oxide + H2O <=> trans-5,6-Dihydro-5,6-dihydroxy-7,12-dimethylbenz[a]anthracene (R09443, EC 3.3.2.9). Catalysed by microsomal epoxide hydrolase: 139748216.
